Organism: Marchantia polymorpha
Source: MapMan bin assignment (PLAZA 5.0)

Genes assigned to this bin (1):
- Mapoly0013s0107

MapMan bin: Protein homeostasis > ubiquitin-proteasome system > ubiquitin-fold protein conjugation > UFM conjugation > UFM-conjugation E2 protein
Identifier: 19.2.2.6.3
Parent bin: Protein homeostasis > ubiquitin-proteasome system > ubiquitin-fold protein conjugation > UFM conjugation
